Exchange and demand reactions in Puniceibacterium sediminis DSM 29052
Subsystem of EMBL GEMs Puniceibacterium sediminis DSM 29052, a genome-scale metabolic model of Puniceibacterium sediminis DSM 29052. It holds 141 reactions.

Boundary reactions, extracellular space, both ways: (S)-Propane-1,2-diol; D-Glucose; H2O; H+; 2-Phosphoglycolate; L-Leucine; 3'-AMP; 3'-cmp; 3'-GMP; 3 Hydroxyphenylacetic acid; 3'-UMP; 4-Hydroxybenzaldehyde; 4-Hydroxybenzoate; L-Alanine; Chloride; Dextrin; 4-Aminobutanoate; Acetaldehyde; Acetate; Phosphate; Ammonium; D-Alanine; L-Glutamine; Glycine; L-Serine; Cys-Gly; Maltose; N-Acetyl-D-glucosamine(anhydrous)N-Acetylmuramic acid; D Arabinose; Fe3+; L-Lysine; L-Aspartate; Arsenite; Arsenate; Potassium; L-Proline; Methanol; Butanesulfonate; Butyrate (n-C4:0); Benzaldehyde; Benzoate; Calcium; 1,5-Diaminopentane; Choline sulfate; Magnesium; Mn2+; Co2+; Zinc; Succinate; Formate; Oxalate; CO2; Cu2+; Cu+; O2; L-Glutamate; Diacetyl; Decanoate (n-C10:0); D-Serine; D-Galacturonate; Ethanolamine; Ethanesulfonate; Ethanol; H2; Fe2+; Enterochelin; D-Fructose; Beta D-Galactose; D-Galactonate; D Galactarate; D-Galactarate; Reduced glutathione; D-Gluconate; D-Glucarate; D-Glucuronate; D-Glyceraldehyde; Glycine betaine; Glycerol; Guanine; Hydrogen sulfide; Hexanesulfonate; L-Histidine; 4-Hydroxyphenylacetate; Hypoxanthine; Taurine; Isobutyrate; L-Isoleucine; Isethionic acid; KDO(2)-lipid IV(A); Lactose; Maltoheptaose; D-Mannose 6-phosphate; Two linked disacharide pentapeptide murein units (uncrosslinked, middle of chain); Two disacharide linked murein units, pentapeptide crosslinked tetrapeptide (A2pm->D-ala) (middle of chain); Three disacharide linked murein units (pentapeptide crosslinked tetrapeptide (A2pm->D-ala) tetrapeptide corsslinked tetrapeptide (A2pm->D-ala)) (middle of chain); Two disacharide linked murein units, tetrapeptide corsslinked tetrapeptide (A2pm->D-ala) (middle of chain); Three disacharide linked murein units (tetrapeptide crosslinked tetrapeptide (A2pm->D-ala) & tetrapeptide corsslinked tetrapeptide (A2pm->D-ala)) (middle of chain); Two linked disacharide pentapeptide and tetrapeptide murein units (uncrosslinked, middle of chain); Two linked disacharide tetrapeptide murein units (uncrosslinked, middle of chain); Two linked disacharide tetrapeptide and tripeptide murein units (uncrosslinked, middle of chain); Two linked disacharide pentapeptide and tripeptide murein units (uncrosslinked, middle of chain); Melibiose; L-Methionine; Molybdate; Undecaprenyl diphosphate; Methanesulfonate; Nicotinate; Nitrite; Nitrate; Undecaprenyl diphosphate galactose-rhamnose-mannose-abequose-acetyl; Octanoate (n-C8:0); Phthiocerol dimycocerosate A (Mtb); Propionate (n-C3:0); L-Prolinylglycine; Putrescine; Pyridoxine; Pyruvate; Sulfate; L-Valine; Raffinose; Ribitol; Spermidine; Urea; D-Ribose; L-Rhamnose; Salmochelin-S4; Sucrose; Sulfoacetate; Thiamin; Toluene; Trehalose; Thiosulfate; Undecaprenyl phosphate; Vanillin; Xanthine; D-Xylose; L-Xylulose.
Boundary reactions, cytosol, leaves the system: 5'-deoxyribose; Bis-molybdopterin guanine dinucleotide; Heme O; Siroheme.